Circadian rhythm - Leptonychotes weddellii (Weddell seal)
KEGG pathway lww04710
Organism: Leptonychotes weddellii (Weddell seal) (Eukaryotes > Animals > Mammals > Carnivora)
Genes are placed on KEGG's reference pathway by orthology. The organism may not use every step.
Class: Organismal Systems > Environmental adaptation

## Interactions and regulation (reference wiring, genes placed by orthology)
RORA/RORB/RORC is linked to NFIL3, BMAL1 and CRY1/CRY2 (relation type not given).
CREB1 is linked to PER1/PER2/PER3 (relation type not given).
NR1D1/NR1D2 is linked to NFIL3, BMAL1 and CRY1/CRY2 (relation type not given).
NFIL3 is linked to RORA/RORB/RORC, NR1D1/NR1D2 and PER1/PER2/PER3 (relation type not given).
BHLHE40/BHLHE41 is linked to BMAL1 (relation type not given).
102729992 [DBP] is linked to RORA/RORB/RORC, NR1D1/NR1D2 and PER1/PER2/PER3 (relation type not given).
The complex of CRY1/CRY2 + PER2 + CSNK1D/CSNK1E is linked to the complex of BMAL1 + CLOCK (relation type not given).
The complex of BMAL1 + CLOCK is linked to CRY1/CRY2, PER1/PER2/PER3, BHLHE40/BHLHE41, 102729992 [DBP] and NR1D1/NR1D2 (relation type not given).
CSNK1D/CSNK1E is linked to PER1/PER2/PER3 (relation type not given).
The complex of RBX1 group (RBX1, SKP1, 102745690 [CUL1], 102745112 [SKP1]) + FBXW11/BTRC is linked to PER1/PER2/PER3 (relation type not given).
The complex of RBX1 group + FBXL21P is linked to CRY1/CRY2 (relation type not given).
FBXL21P is linked to FBXL3 (relation type not given).
The complex of RBX1 group + FBXL3 is linked to CRY1/CRY2 (relation type not given).
PRKAA1 group (PRKAA1, PRKAA2, PRKAB1, PRKAB2, PRKAG1, PRKAG2, PRKAG3) is linked to CRY1/CRY2 (relation type not given).

## Genes
CLOCK (102748823): LOW QUALITY PROTEIN: circadian locomoter output cycles protein kaput [K02223; EC 2.3.1.48]
CRY1 (102742653): cryptochrome [K02295]
CRY2 (102747048): cryptochrome [K02295]
BMAL1 (102749192): aryl hydrocarbon receptor nuclear translocator-like protein 1 [K02296]
PER2 (102737351): period circadian protein 2 [K02633]
SKP1 (102733259): S-phase kinase-associated protein 1 [K03094]
102745112: S-phase kinase-associated protein 1 [K03094]
102745690: cullin 1 [K03347]
FBXW11 (102731981): F-box/WD repeat-containing protein 11-like [K03362]
BTRC (102733743): F-box/WD repeat-containing protein 1A [K03362]
NR1D1 (102735316): nuclear receptor subfamily 1 group D member 1 [K03728]
BHLHE40 (102729383): class B basic helix-loop-helix protein 2 [K03729]
BHLHE41 (102731000): class B basic helix-loop-helix protein 3 [K03730]
RBX1 (102748318): E3 ubiquitin-protein ligase RBX1 [K03868; EC 2.3.2.32]
CREB1 (102748542): cyclic AMP-responsive element-binding protein 1 isoform X1 [K05870]
PRKAA1 (102730745): 5'-AMP-activated protein kinase catalytic subunit alpha-1 isoform X1 [K07198; EC 2.7.11.31]
PRKAA2 (102751042): 5'-AMP-activated protein kinase catalytic subunit alpha-2 isoform X1 [K07198; EC 2.7.11.31]
PRKAB1 (102741998): 5'-AMP-activated protein kinase, regulatory beta subunit [K07199]
PRKAB2 (102745734): 5'-AMP-activated protein kinase, regulatory beta subunit [K07199]
PRKAG1 (102741175): 5'-AMP-activated protein kinase, regulatory gamma subunit [K07200]
PRKAG2 (102747697): 5'-AMP-activated protein kinase, regulatory gamma subunit [K07200]
PRKAG3 (102749971): 5'-AMP-activated protein kinase, regulatory gamma subunit [K07200]
NR1D2 (102736809): nuclear receptor subfamily 1 group D member 2 [K08531]
RORA (102745637): RAR-related orphan receptor alpha [K08532]
RORB (102737765): RAR-related orphan receptor beta [K08533]
RORC (102743977): RAR-related orphan receptor gamma [K08534]
CSNK1D (102737207): casein kinase I isoform X1 [K08959; EC 2.7.11.1]
CSNK1E (102745518): casein kinase I isoform X3 [K08960; EC 2.7.11.1]
102729992: albumin D box-binding protein [K09056]
NFIL3 (102734653): nuclear factor, interleukin 3 regulated [K09059]
FBXL3 (102749463): F-box and leucine-rich repeat protein 3 [K10269]
FBXL21P (102744359): F-box and leucine-rich repeat protein 21 [K10287]
PER1 (102728841): period circadian protein 1 [K21944]
PER3 (102748409): period circadian protein 3 [K21945]
